Gluconeogenesis in Candidatus Photodesmus blepharonis

Class: Carbohydrate biosynthesis. Proteins placed by automatic annotation (unreviewed entries).

Member: glucose-6-phosphate isomerase (EC 5.3.1.9). Genes: pgi (CF67_06031, A0A084CME0)
  alpha-D-glucose 6-phosphate = beta-D-fructose 6-phosphate [RHEA:11816]
Member: triose-phosphate isomerase (EC 5.3.1.1). Genes: tpiA (CF67_19002, A0A084CNJ0)
  D-glyceraldehyde 3-phosphate = dihydroxyacetone phosphate [RHEA:18585]
Member: phosphoenolpyruvate carboxykinase (ATP) (EC 4.1.1.49). Genes: pckA (CF67_19006, A0A084CNL0)
  oxaloacetate + ATP = phosphoenolpyruvate + ADP + CO2 [RHEA:18617]
